Secondary metabolism > phenolics > flavonoid biosynthesis > flavanones
Allium sativum, MapMan bin assignment (PLAZA 5.0)

Identifier: 9.2.2.3
Parent bin: Secondary metabolism > phenolics > flavonoid biosynthesis
Child terms with annotated genes: Secondary metabolism > phenolics > flavonoid biosynthesis > flavanones > chalcone isomerase (3)

Secondary metabolism > phenolics > flavonoid biosynthesis > flavanones > chalcone isomerase (3):
Asa2G05668 Asa2G05669 Asa3G01414
